L-threonine degradation via oxydo-reductase pathway in Pseudarthrobacter phenanthrenivorans Sphe3

Class: Amino-acid degradation. Proteins placed by automatic annotation (unreviewed entries).

Sub-pathway: glycine from L-threonine
Step 2 of 2: glycine C-acetyltransferase (EC 2.3.1.29). Genes: kbl (Asphe3_13190, F0M6H5)
  glycine + acetyl-CoA = (2S)-2-amino-3-oxobutanoate + CoA [RHEA:20736]
